# Sos2
Organism: Mus musculus (translated from human by orthology)
Evidence: text mining, prediction, high-throughput screens or automatic expansion of pathway diagrams; not curated as such by hand
Identifier: A0A0A0MQ87

Text-mined or predicted regulation:
1. Transcription factors without a cited paper, each regulates transcription of Sos2: Bmal1, Tgif2 [ReMap, DoRothEA confidence D]; E2f1, E2f4, Spi1, Stat1, Tfap2c [PAZAR, DoRothEA confidence D]